# miR-23 (seed UCACAUU)

Organism: Pan troglodytes
Source: TargetScanHuman 8.0
Method: default predictions from seed matches in 3' UTRs; a lower score predicts stronger repression; sites lie in this species' sequence aligned to the human 3' UTR, and genes are matched by the human symbol

Members: ptr-miR-23a AUCACAUUGCCAGGGAUUUCC; ptr-miR-23b AUCACAUUGCCAGGGAUUACCAC; ptr-miR-23c AUCACAUUGCCAGUGAUUACCC

Cumulative weighted context++ score -0.4 or lower (130):
- ZNF793 (zinc finger protein 793)
- NDUFC1 (NADH:ubiquinone oxidoreductase subunit C1)
- ZNF287 (zinc finger protein 287)
- RPA3-AS1
- CFL2 (cofilin 2)
- TOX3 (TOX high mobility group box family member 3)
- CAV2 (caveolin 2)
- SMIM18 (small integral membrane protein 18)
- TMED5 (transmembrane p24 trafficking protein 5)
- ARL8B (ADP ribosylation factor like GTPase 8B)
- HMGB2 (high mobility group box 2)
- USP53 (ubiquitin specific peptidase 53)
- NEK6 (NIMA related kinase 6)
- SATB1 (SATB homeobox 1)
- C6orf62
- ZNF420 (zinc finger protein 420)
- ZNF267 (zinc finger protein 267)
- MAP7 (microtubule associated protein 7)
- FBN2 (fibrillin 2)
- DLGAP1 (DLG associated protein 1)
- CCNG1 (cyclin G1)
- PKIA (cAMP-dependent protein kinase inhibitor alpha)
- SYT4 (synaptotagmin 4)
- PPIF (peptidylprolyl isomerase F)
- C3orf52
- ELF5 (E74 like ETS transcription factor 5)
- SH3BGR (SH3 domain binding glutamate rich protein)
- MYL12B (myosin light chain 12B)
- NRGN (neurogranin)
- MCFD2 (multiple coagulation factor deficiency 2, ER cargo receptor complex subunit)
- MARCKS (myristoylated alanine rich protein kinase C substrate)
- SYS1 (SYS1 golgi trafficking protein)
- HMGN2 (high mobility group nucleosomal binding domain 2)
- ZNF225 (zinc finger protein 225)
- SS18L2 (SS18 like 2)
- C2orf69
- TMEM131L (transmembrane 131 like)
- VRK3 (VRK serine/threonine kinase 3)
- UQCRFS1 (ubiquinol-cytochrome c reductase, Rieske iron-sulfur polypeptide 1)
- THAP12 (THAP domain containing 12)
- RALYL (RALY RNA binding protein like)
- WBP2 (WW domain binding protein 2)
- TFRC (transferrin receptor)
- ZNF23 (zinc finger protein 23)
- CCM2 (CCM2 scaffold protein)
- ZNF839 (zinc finger protein 839)
- ARHGAP20 (Rho GTPase activating protein 20)
- RCN1 (reticulocalbin 1)
- CCNH (cyclin H)
- BLCAP (BLCAP apoptosis inducing factor)
- CCSAP (centriole, cilia and spindle associated protein)
- DHRS11 (dehydrogenase/reductase 11)
- NDUFA3 (NADH:ubiquinone oxidoreductase subunit A3)
- CCL7 (C-C motif chemokine ligand 7)
- LOC100611461 (putative inactive neutral ceramidase B)
- A1BG (alpha-1-B glycoprotein)
- RXRG (retinoid X receptor gamma)
- CLDN14 (claudin 14)
- PDE4B (phosphodiesterase 4B)
- NR6A1 (nuclear receptor subfamily 6 group A member 1)
- TMEM87B (transmembrane protein 87B)
- RAB39B (RAB39B, member RAS oncogene family)
- PDCL3 (phosducin like 3)
- C12orf23
- SLC6A14 (solute carrier family 6 member 14)
- CA2 (carbonic anhydrase 2)
- STXBP6 (syntaxin binding protein 6)
- PDE7A (phosphodiesterase 7A)
- KMT5A (lysine methyltransferase 5A)
- HEXIM1 (HEXIM P-TEFb complex subunit 1)
- MYH4 (myosin heavy chain 4)
- IGSF8 (immunoglobulin superfamily member 8)
- FUT4 (fucosyltransferase 4)
- PKP4 (plakophilin 4)
- NAP1L5 (nucleosome assembly protein 1 like 5)
- SPOPL (speckle type BTB/POZ protein like)
- BORA (BORA aurora kinase A activator)
- B3GNT1
- FAM234B (family with sequence similarity 234 member B)
- YES1 (YES proto-oncogene 1, Src family tyrosine kinase)
- MPHOSPH9 (M-phase phosphoprotein 9)
- RRAS2 (RAS related 2)
- STX12 (syntaxin 12)
- ZNF667 (zinc finger protein 667)
- SNX5 (sorting nexin 5)
- HNF4G (hepatocyte nuclear factor 4 gamma)
- RGS8 (regulator of G protein signaling 8)
- AUH (AU RNA binding methylglutaconyl-CoA hydratase)
- RP5-1052I5.2
- RCHY1 (ring finger and CHY zinc finger domain containing 1)
- CNN2 (calponin 2)
- SAFB (scaffold attachment factor B)
- ZIC5 (Zic family member 5)
- PROK2 (prokineticin 2)
- CCDC82 (coiled-coil domain containing 82)
- TJP1 (tight junction protein 1)
- KIAA1107
- MYCT1 (MYC target 1)
- ZIC4 (Zic family member 4)
- MYH1 (myosin heavy chain 1)
- SIX1 (SIX homeobox 1)
- APAF1 (apoptotic peptidase activating factor 1)
- TNFAIP6 (TNF alpha induced protein 6)
- SLC25A4 (solute carrier family 25 member 4)
- IPPK (inositol-pentakisphosphate 2-kinase)
- ASF1A (anti-silencing function 1A histone chaperone)
- MAGEB10 (MAGE family member B10)
- GMFB (glia maturation factor beta)
- WBP4 (WW domain binding protein 4)
- STARD3NL (STARD3 N-terminal like)
- CHST7 (carbohydrate sulfotransferase 7)
- CXCL12 (C-X-C motif chemokine ligand 12)
- CTCF (CCCTC-binding factor)
- TOP1 (DNA topoisomerase I)
- SPTSSB (serine palmitoyltransferase small subunit B)
- MRC1 (mannose receptor C-type 1)
- MICU3 (mitochondrial calcium uptake family member 3)
- VEPH1 (ventricular zone expressed PH domain containing 1)
- ATP11C (ATPase phospholipid transporting 11C)
- AZI2 (5-azacytidine induced 2)
- SNRPC (small nuclear ribonucleoprotein polypeptide C)
- POU4F2 (POU class 4 homeobox 2)
- ZNF655 (zinc finger protein 655)
- ZNF286B
- FRA10AC1 (FRA10A associated CGG repeat 1)
- NCOA2 (nuclear receptor coactivator 2)
- NACC2 (NACC family member 2)
- GLB1L3 (galactosidase beta 1 like 3)
- WTAP (WT1 associated protein)
- PNRC2 (proline rich nuclear receptor coactivator 2)

Score from -0.4 to -0.2 (307):
ABCA1, AC026703.1, ACO1, ACSS3, ACVR1C, ADGRL2, ADNP, ALAS1, ALDH1A2, AMBRA1, ANKHD1, ANKRD50, ANO4, ASXL3, ATP6V1E1, ATRN, ATXN7L3B, B3GALT2, B3GNT5, BCL2, BET1, BLOC1S2, BLTP3B, BNIP2, BTAF1,
C10orf128, C18orf54, C6ORF50, C7orf76, C8orf58, C9orf170, CALCR, CASP7, CCNT2, CCZ1, CDC23, CDC40, CDKN2AIP, CEMIP2, CEP20, CFDP1, CGGBP1, CHST10, CLDN12, CLEC1A, CNOT6L, CNR1, COG3, COL4A4, COLQ,
CPLANE1, CPSF4, CREBZF, CREG2, CRIM1, CRLF3, CSNK2A2, CTNNBIP1, CUL3, DCUN1D1, DCUN1D5, DEPDC1, DHX15, DLX1, DNAJC6, DOCK3, DOK6, DUSP5, EBF3, EDARADD, EFNA5, EGLN2, EGR3, EIF1, EIF3A,
ELF2, ELOVL3, ELOVL6, ENPP5, ENTPD5, ESRP1, ESRRG, ETNK1, FBN1, FBXO32, FGD4, FGF2, FKBP5, FKBP7, FOXP2, FUNDC2, FUT9, FYB1, GAP43, GHITM, GLCE, GNPDA1, GOLPH3L, GPAT3, GPC6,
GPR135, GPR22, GREM2, GXYLT1, HAS2, HDX, HIC1, HOOK2, HOXA1, HOXB4, HOXD10, HS6ST2, HS6ST3, HSP90B1, HSPH1, HTR2A, HTR2C, IDH1, IL12B, IL21R, IL6R, INTS6, IRF1, IRF2, JMJD1C,
KBTBD8, KCNIP4, KCNK5, KDM6A, KIAA1737, KIAA1958, KITLG, KLF3, KPNA4, KPNA5, LAMP1, LASP1, LBR, LIPH, LMAN2, LMNB1, LONRF3, LPAR1, LPP, LRAT, LRIG1, LRP5, LYPLA1, LZTFL1, MAB21L2,
MADD, MAF, MAGOHB, MAML2, MAPRE1, MARCKSL1, MDFI, MDFIC, MEIS1, MEIS2, MELK, MET, MIA2, MINPP1, MMGT1, MPP2, MSMO1, MTF1, N4BP1, N4BP2L1, NAA50, NDFIP2, NDUFA5, NEK7, NEU1,
NKX3-2, NOL4, NRXN3, NUAK2, NUS1, NXPH2, OLA1, ORMDL1, PAK2, PAQR9, PARD6B, PAX9, PCDH17, PDIA6, PGRMC2, PHF21B, PJA1, PLCXD3, PLEKHF2, PLEKHH2, PMAIP1, PNMA1, PNMA2, PNRC1, PPM1K,
PPP1CB, PPP1R12A, PPP4R3B, PRDM10, PRDX3, PRR13, PRRG1, PRSS35, PTEN, PTGER4, PTP4A2, RAB8B, RAD17, RAP1A, RAP2B, RBL2, RBM25, REEP1, RETREG3, RNF141, ROBO1, RORA, RP11-210M15.2, RP11-407N17.3, RPIA,
RUFY2, SAFB2, SBNO1, SCN2A, SCRG1, SDHD, SEC14L1, SEC23IP, SEC24A, SEMA4B, SEMA6D, SERINC5, SERTAD4, SLC16A6, SLC1A1, SLC25A36, SOCS6, SOWAHC, SPRY2, SPSB4, SREK1IP1, SRPK1, STAT5B, STK32A, STK4,
STT3B, STX17, SWT1, TACR3, TADA1, TBR1, TCF24, TFPI2, TGFBR2, TGIF1, TMED7, TMEM135, TMEM144, TMEM170A, TMEM229A, TMEM38B, TMOD1, TMOD2, TNFAIP3, TNFSF13B, TNPO1, TOX, TRAPPC6B, TRIB1, TRIM63,
TXNRD1, UBA6, UBE2D1, UBL3, VAPB, VKORC1L1, VPS26A, VPS37D, VSNL1, VTI1B, WDR37, WHAMM, WNK1, WNK3, WT1, XIAP, YOD1, ZBTB18, ZBTB34, ZBTB37, ZC3H12C, ZC3H13, ZC4H2, ZCCHC2, ZIC1,
ZNF274, ZNF292, ZNF395, ZNF471, ZNF572, ZNF654, ZNRF2

Score weaker than -0.2, or not scored (886):
CHST3, MBD5, WDR33, ZKSCAN1, NACC1, NUDT3, STK35, EXOC3L4, TTC7B, BCLAF1, SNX6, PTGR2, SCAI, CAPN6, GPSM1, YTHDF3, MACF1, MATN1, FOXL2, ARNT2, AKAP12, ERO1B, GPR75, PDK4, PCNP,
GGCX, CRAMP1, LPGAT1, ACTBL2, UNC13A, TSPYL4, PDE3B, ATP6V1B2, CHST11, ZNF423, HOXA11, PPARGC1A, MEF2A, CTTNBP2NL, RAD9B, PTGFR, SESN3, AGO3, C12orf49, SMURF2, TANGO2, ADAM23, MOGS, SLIT1, PPP6C,
TMTC3, CASK, AMER1, ZSCAN29, RAD51L3-RFFL, KPNA3, CPOX, GJA9, ZNHIT6, NUFIP2, NDC1, EOMES, NCOA6, PPL, PCDHA13, SMC1A, OSBPL8, PCDHA3, SPOCK1, QKI, ASAP1, ETV1, FBXO10, SLC28A3, CSNK1G1,
CDS2, CCDC71L, PURB, THBS2, SHH, MEFV, MTMR9, BBX, FUBP3, MARCHF6, TBC1D9, TNIK, JAG1, DMXL1, ROBO2, CASD1, PLAG1, SNX30, CAMK2N1, PAK3, ZHX1, FZD5, KPNB1, MBTD1, ANTXR2,
JADE1, MAT2A, ATMIN, PPP1R16B, MRC2, DLD, ST8SIA1, ZBTB11, EPC1, GAB1, IGSF10, TNRC6B, CCND1, FAM107B, CCZ1B, ELK3, CELF2, UBE2R2, PKP2, HEPHL1, SLC25A16, RSBN1, AFF3, AFF1, SFT2D3,
DYRK1A, PCF11, NADK2, DIO2, ELF4, KLHL28, MTCL3, EIF3M, PCDHA2, WWC2, EXOC8, SRRM4, DDX4, MUC19, BMPR1A, HHIP, PHACTR2, ZEB1, GLYR1, USP24, SLFN12, OXTR, ZNF226, ANKRD17, CEP63,
FOXB1, GBP1, RDH10, CLCN3, NUDCD2, SLC12A2, CCDC68, PHLDA1, ACVR2B, MAP3K1, STAM, UTP4, NLGN1, EIF4ENIF1, ISCA2, ZDBF2, HM13, DYRK2, BTBD7, DLG2, SERINC3, NRK, SLC25A24, CLK4, PAG1,
RP11-644F5.10, ATXN1, CALCRL, C9orf91, ADRA2A, SCIN, S100PBP, SH3PXD2A, GNG2, LIN28B, SPATS2, NSD2, SLC5A3, FBXO28, TAB2, PCDHA12, DNAJB4, ATP11B, PCDHA8, PPM1D, TLK1, WIPF2, ELAVL4, USP46, PRMT6,
C20orf196, RCOR1, CELF1, MED12L, EGR1, HIPK3, FRMD5, GGNBP2, BICD2, PIP4K2B, EIF4EBP2, SLC16A2, USP6NL, IL6ST, ADAM10, IPCEF1, ALDH1L2, ATP9A, ELOA, VGLL2, TNRC6C, ID4, PIK3CB, TBC1D12, PDE8B,
FIGN, MEPCE, CMIP, SYNJ1, IPO5, SIM2, DNAJC15, NAA15, RUNX2, SIK2, SLC4A4, SHROOM2, XYLT1, CPD, APPBP2, ULK2, PURA, FTO, ZBTB44, DIRAS2, PYGO1, PCDHA4, ATXN7, GCNT2, ICMT,
PAPOLG, STRN, ZNF469, ZNRF3, PRELID2, PIGS, FAM114A2, TECPR1, FZD4, PFKFB4, WASF2, KSR1, MGAT3, GHR, FREM1, NRXN1, STXBP5, PCK2, EPS15, SATB2, EBF1, WDFY2, EPN2, CCDC171, GCNT4,
TBC1D30, OBI1, FRK, MARCHF9, ATP6V1C1, MYO6, RPS6KA3, PLCG2, GSK3B, YWHAG, SS18L1, FAM117B, SLC16A10, PDE3A, ZBTB9, LOC745060, FBXL17, EOGT, HNRNPU, KLF10, XTBD1, LOC107971149, LRRC4, EDNRA, RELCH,
MAPK1IP1L, ELL2, ENC1, G3BP2, AAK1, PKDCC, RAB11FIP2, DLGAP2, TAX1BP1, SLC2A4RG, ADGRG2, ICK, GRK2, SIX4, CCNL2, INO80D, CCDC6, NUAK1, LARP4B, BTLA, FMR1, RNF150, STRIP2, SPHKAP, SMAD5,
DDX5, KCNJ15, CBX5, GRM5, VAPA, COL11A2, RYBP, CHD7, UBE2O, PPP3CA, STAT1, SEPTIN11, CHSY1, PIK3R3, PLPBP, ZBTB2, PCDHA1, GRK5, CREBBP, DTNA, LSAMP, WAC, TPST1, NR2C1, SLC1A3,
CDK17, SF3A1, TRABD2B, SOX6, TLCD5, LDB2, STOX2, TANC2, PITPNA, NRP2, CADM1, SLC38A1, INTU, BLTP1, NFIA, SEC31B, TRERF1, FNIP2, RAI14, ZBTB1, MIDN, ABRAXAS2, TGFB2, CHST15, SEPSECS,
THRB, UHMK1, RPTOR, CRISPLD1, DNAJB5, EYA1, JAM3, TAB3, FOXA1, FAM222B, ATXN7L3, CHUK, FNBP1L, SDCBP, ZNF579, TAOK3, SYNGAP1, SH3BP5, GABRB2, ANXA2, CEP350, TMEM178B, RNF38, CAMSAP2, USP5,
CNNM2, SMARCC1, WDFY1, DPP10, FAM178B, CCL22, TSPAN12, ARHGAP27, NLGN4X, THUMPD3, UBR3, BNC2, ANKFY1, CSNK2A1, ZBTB43, WASL, TMEM200C, BMPR2, SGIP1, C4orf29, NOVA2, CXCL5, RRP15, RAD23B, COL27A1,
THSD7A, RBM45, AGO2, PRRG4, UVRAG, POU2F1, ARID3B, GPRC5B, CDC6, FBXL14, HIVEP2, NISCH, KPNA1, UBE2K, GPBP1, TPM3, SIX2, C20orf112, TK2, SP1, SNX27, TET3, NT5DC3, MAP4K4, RSBN1L,
PTK2B, SNAP29, IL11, SHB, YIPF4, TMCC3, ZNF697, KLHL15, CHSY3, CLK3, CSE1L, MAGI1, STK38L, EML4, TSHZ3, LIMK2, C3orf14, CACUL1, RAP1B, GMPS, TMEM170B, NEDD4L, RBM18, COX16, ISL1,
PRP4K, NPEPPS, TGFBR3, MAPRE2, TIA1, SLF1, BRWD1, SEPTIN3, SNX22, TRPS1, TADA2A, KCNB1, STON2, PCDHAC2, ZNF329, INPP5A, ARL5C, FOXK1, BNIP3L, SEH1L, FYB2, FBXO33, CD163, PRKCE, TRRAP,
MMS19, ADCYAP1, PRPS1, HAPLN1, TENM4, OTUB1, CEBPA, M6PR, CAPRIN1, NFIX, NDST1, NUP50, SLC30A9, MTSS1, MEF2C, COLEC10, GNG10, ERO1A, PDGFA, TET2, SELENOI, BACH2, PPP2R5E, CYB5R1, SPIN1,
SETX, CBFA2T3, CBLB, VGLL3, SPICE1, USP30, FOXO4, HSPA13, TENT4B, SRPK2, CYB561D1, PITPNC1, NPC2, STIM2, GRAP2, ATXN3, CPEB3, PKDREJ, TRPM3, UBN2, ARNT, SSBP2, DIP2C, LGALS8, RBPMS2,
C1QL3, GAPVD1, KIF1C, PALD1, PBRM1, DNAJC25-GNG10, PTPN14, AP1S1, RUNX1, CNOT2, UACA, CKAP4, MAP3K3, AZIN1, EML5, NEGR1, ACTN2, TAOK1, XKRX, TXLNG, LOC450461, PHF19, SETD2, TMEM64, FAS,
IPMK, SLC30A1, GTPBP10, PCDHA5, POLR1E, SLC7A1, CCAR1, RAB35, DAB2IP, KDM4A, HNRNPA2B1, MCM3AP, RUNX1T1, OXSR1, PRDM1, PNMA8A, NUDT21, PAK6, TRIM24, KCTD16, DNAJC30, ERBIN, RAD21, RBM27, ZNF652,
GLYCTK, PCDHA9, MAP1B, PCDHA11, ARL6IP1, NETO1, SALL2, DNM3, PKNOX1, ZC3H6, PDXDC1, FBXO11, TIGIT, TPRG1, TRIM44, MED28, GCA, AMMECR1, PLEKHA3, MSL2, SV2A, IGDCC3, STRN3, RFFL, MYO9A,
CCN4, JARID2, PTPRG, PRR14L, SMS, DENND5A, EPN1, HELZ, SRGAP1, KLHDC2, WASF3, CPEB4, FGF14, DNAJC11, PCDH19, SESN2, JAZF1, SFRP4, SEPHS1, ZNF319, NKAP, TAL2, PCDHA7, COX15, KDM7A,
SRGAP3, RNF43, TENT5C, PCDHA10, EPAS1, DAPK1, TTLL7, SLC36A2, MAP3K5, MAP3K9, FRMPD4, ITGA1, HAUS6, ARHGEF5, SLC8A1, DNMT3A, PALLD, ERLIN2, CYBRD1, CFAP36, PRPF40A, BCL9L, DCUN1D3, MYNN, RIPK4,
HSPA12A, GABRB3, BAZ2B, PLA2R1, PICALM, PPP1R13B, KLHL5, EGLN1, HARBI1, STAU2, RIMKLA, MIGA1, ETFBKMT, PTPN11, PCDHAC1, CPEB2, TARDBP, AEBP2, NLK, PHYHIPL, CCNF, CTNND2, TENT5A, SPRY1, CADM2,
OGFRL1, PBX1, TNKS2, SLC6A2, PPM1A, CBLN1, NCKAP1, DACH1, PIK3C2A, BMP2K, SPCS2, VCPIP1, COL6A1, SLC39A10, SLC25A53, ARPP19, PDCD4, CRK, CSRNP2, KCNH1, WEE1, KCNK1, IL1RAP, DCHS2, ERBB4,
DZIP1, PCLO, QSER1, AP1AR, MLK4, DGKE, CSNK1G3, VCAN, MYCBP, SLC7A6OS, THAP2, HOXC11, TNRC6A, NUCKS1, EXOC5, TRDMT1, CHL1, RNF214, HYCC2, RNF7, POP1, NAP1L1, TBC1D15, USP31, FUCA1,
TRIOBP, GJA1, RTF1, EPHB2, PALS1, ADAM19, WDR31, SLFN12L, PTPN4, HDAC7, GALNT1, HMGA2, LRCH2, NEDD4, HIF1AN, HEATR5A, FOXN2, DCBLD2, PRRC2B, AUTS2, VMP1, MYH2, NDRG4, GREM1, STAT5A,
POU6F2, LRRC31, ISM1, RIC1, RASA2, ZBTB16, SLC71A1, ZFHX4, NXF1, TMEM168, CERT1, ST7L, UBE2D3, RBM47, GCC1, TOPBP1, LRCH1, TUSC2, SIPA1L1, VPS35, MARK1, PIGX, PARD6G, TMEM120B, RBM12B,
MAML1, SLC25A40, GPC4, C17orf85, NCBP1, IL1RAPL1, MAP7D1, PDPK1, MFHAS1, MED13L, CEP128, EIF4E3, SIRPA, CS, PSD3, EXT1, PLXNC1, LHX4, ZC3H12B, TXNDC15, LGSN, EEA1, BLOC1S5, MITF, TENM1,
SETD1B, NFIB, PWWP2A, SH2B3, COL4A1, IKZF3, TEAD1, RTCB, CBFA2T2, AAGAB, SLC22A23, ENAH, ABL2, FRAT2, RP11-766F14.2, RAPGEF2, CIB2, NCOA1, FRAT1, TGFA, PGR, TMEM33, DOCK7, POGZ, TRMT5,
SLC9A7, PCDHA6, IL17RD, YIPF6, REPS2, PXDN, ZMYM2, RETREG2, NPR3, SUCO, KCNK3, ZFHX3, TPD52, OTP, CEP85L, EVX2, SOX11, MKX, CLCN6, MLLT4, SFT2D1, SOX5, DMBX1, HIPK2, CRTAP,
ATRNL1, OTUD4, PRKD3, XRCC5, CSGALNACT2, RPRD2, EPG5, KMT2D, SGK1, LHFPL2, JCAD
